Organism: Bacillus cereus ATCC 14579. Proteins placed by automatic annotation (unreviewed entries).

Member. Genes: BC_3241 (Q81BC7)
  C-terminal L-cysteinyl-[HypE protein] + carbamoyl phosphate + ATP + H2O = C-terminal S-carboxamide-L-cysteinyl-[HypE protein] + AMP + phosphate + diphosphate + H(+) [RHEA:55636]

Pathway: [NiFe] hydrogenase maturation (protein modification) in Bacillus cereus ATCC 14579.
